Nitrate reduction (assimilation) in Larkinella knui

Class: Nitrogen metabolism. Proteins placed by automatic annotation (unreviewed entries).

Other members. Genes: EHT87_22620 (A0A3P1CDC2)
